L-serine biosynthesis in Brockia lithotrophica

Class: Amino-acid biosynthesis. Proteins placed by automatic annotation (unreviewed entries).

Sub-pathway: L-serine from 3-phospho-D-glycerate
Step 1 of 3: phosphoglycerate dehydrogenase (EC 1.1.1.95); 2-oxoglutarate reductase (EC 1.1.1.399). Genes: C7438_0415 (A0A660L6C0)
  (2R)-3-phosphoglycerate + NAD(+) = 3-phosphooxypyruvate + NADH + H(+) [RHEA:12641]
  (R)-2-hydroxyglutarate + NAD(+) = 2-oxoglutarate + NADH + H(+) [RHEA:49612]
